Organism: Physcomitrium patens
Source: MapMan bin assignment (MapMan store resource 542)

Genes assigned to this bin (2):
- pp3c5_26660v3.1
- pp3c6_5280v3.1

MapMan bin: Secondary metabolism > terpenoids > mevalonate pathway > 3-hydroxy-3-methylglutaryl-CoA synthase
Identifier: 9.1.1.2
Parent bin: Secondary metabolism > terpenoids > mevalonate pathway
